Organism: Mesocricetus auratus. Proteins placed by automatic annotation (unreviewed entries).

Sub-pathway: protein N(6)-(lipoyl)lysine from lipoate
Step 2 of 2: lipoyl amidotransferase (EC 2.3.1.200). Genes: Lipt1 (A0A1U7QXZ0)
  N(6)-[(R)-lipoyl]-L-lysyl-[glycine-cleavage complex H protein] + L-lysyl-[lipoyl-carrier protein] = L-lysyl-[glycine-cleavage complex H protein] + N(6)-[(R)-lipoyl]-L-lysyl-[lipoyl-carrier protein] [RHEA:16413]
  (R)-lipoyl-5'-AMP + L-lysyl-[lipoyl-carrier protein] = N(6)-[(R)-lipoyl]-L-lysyl-[lipoyl-carrier protein] + AMP + 2 H(+) [RHEA:20473]

Pathway: protein lipoylation via exogenous pathway (protein modification) in Mesocricetus auratus.
